L-kynurenine degradation in Planomicrobium soli

Class: Amino-acid degradation. Proteins placed by automatic annotation (unreviewed entries).

Sub-pathway: L-alanine and anthranilate from L-kynurenine
Step 1 of 1: kynureninase (EC 3.7.1.3). Genes: kynU (B0H99_11333, A0A2P8G9H1)
  3-hydroxy-L-kynurenine + H2O = 3-hydroxyanthranilate + L-alanine + H(+) [RHEA:25143]
  L-kynurenine + H2O = anthranilate + L-alanine + H(+) [RHEA:16813]
